L-proline biosynthesis in Thermosinus thermophiluss DSM 23256

Class: Amino-acid biosynthesis. Proteins placed by automatic annotation (unreviewed entries).

Sub-pathway: L-glutamate 5-semialdehyde from L-glutamate
Step 1 of 2: glutamate 5-kinase (EC 2.7.2.11). Genes: proB (SAMN05660235_00835, A0A1G7JAS9)
  L-glutamate + ATP = L-glutamyl 5-phosphate + ADP [RHEA:14877]
Step 2 of 2: glutamate-5-semialdehyde dehydrogenase (EC 1.2.1.41). Genes: proA (SAMN05660235_00836, A0A1G7J9G3)
  L-glutamate 5-semialdehyde + phosphate + NADP(+) = L-glutamyl 5-phosphate + NADPH + H(+) [RHEA:19541]

Sub-pathway: L-proline from L-glutamate 5-semialdehyde
Step 1 of 1: pyrroline-5-carboxylate reductase (EC 1.5.1.2). Genes: proC (SAMN05660235_00296, A0A1G7I2B5)
  L-proline + NAD(+) = (S)-1-pyrroline-5-carboxylate + NADH + 2 H(+) [RHEA:14105]
  L-proline + NADP(+) = (S)-1-pyrroline-5-carboxylate + NADPH + 2 H(+) [RHEA:14109]

Not placed at a step:
Member: acetylornithine transaminase (EC 2.6.1.11). Genes: argD (SAMN05660235_01851, A0A1G7LQ33)
  N(2)-acetyl-L-ornithine + 2-oxoglutarate = N-acetyl-L-glutamate 5-semialdehyde + L-glutamate [RHEA:18049]
